Vitamins and Cofactor Biosynthesis in Pleomorphomonas koreensis DSM 23070
Subsystem of EMBL GEMs Pleomorphomonas koreensis DSM 23070, a genome-scale metabolic model of Pleomorphomonas koreensis DSM 23070. It holds 6 reactions and 6 genes.
The model file names no subsystems; reactions are grouped by the subsystem or pathway that their identifiers have in BiGG, VMH, KEGG or MetaCyc, so a group may be only a fragment of its pathway.

1. Acyl Carrier Protein Synthase (ACPS), EC 3.6.1.-
   Coenzyme A + H2O => 2 H+ + Pantetheine 4'-phosphate + Adenosine 3',5'-bisphosphate  (cytosol)
   Genes: WP_084798603.1

2. 5,10-methylenetetrahydrofolate reductase (FADH2) (MTHFR), EC 1.7.99.5
   Flavin adenine dinucleotide reduced + H+ + 5,10-Methylenetetrahydrofolate => 5-Methyltetrahydrofolate + Flavin adenine dinucleotide oxidized  (cytosol)
   Genes: WP_026783536.1

3. Phosphopantothenate-cysteine ligase (PPNCL), EC 6.3.2.5
   D-4'-Phosphopantothenate + CTP + L-Cysteine => N-((R)-4-Phosphopantothenoyl)-L-cysteine + CDP + H+ + Phosphate  (cytosol)
   Genes: WP_026785131.1

4. Oxygen Independent coproporphyrinogen-III oxidase (CPPPGOAN2)
   2 S-Adenosyl-L-methionine + Coproporphyrinogen III + 2 Nicotinamide adenine dinucleotide phosphate - reduced + 2 Ferredoxin (oxidized form 4:2) => 2 CO2 + 2 5'-Deoxyadenosine + 2 H+ + 2 L-Methionine + 2 Nicotinamide adenine dinucleotide phosphate + Protoporphyrinogen IX + 2 Ferredoxin (reduced form 4:2)  (cytosol)
   Genes: WP_053240126.1

5. 2C-methyl-D-erythritol 2,4 cyclodiphosphate dehydratase (MECDPDH4)
   2-C-methyl-D-erythritol 2,4-cyclodiphosphate + H+ + Ferredoxin (reduced form 4:2) => 1-hydroxy-2-methyl-2-(E)-butenyl 4-diphosphate + H2O + Ferredoxin (oxidized form 4:2)  (cytosol)
   Genes: WP_026783862.1

6. Protoporphyrinogen oxidase (anaerobic, menaquinone) (PPPGO2)
   3 Menaquinone 8 + Protoporphyrinogen IX => 3 Menaquinol 8 + Protoporphyrin  (cytosol)
   Genes: WP_026783749.1

Genes: WP_084798603.1, WP_053240126.1, WP_026783862.1, WP_026783536.1, WP_026785131.1, WP_026783749.1